Thymidylate biosynthesis in Desulfarculus baarsii DSM 2075

Genome GCF_000143965.1 (Thermodesulfobacteriota); 4 of 7 orthologous groups present.

- NrdD, Anaerobic ribonucleoside-triphosphate reductase (COG1328; EC 1.1.98.6): DEBA_RS03490 (WP_013257524.1, 710 aa)
  a ribonucleoside 5'-triphosphate + formate + H(+) = a 2'-deoxyribonucleoside 5'-triphosphate + CO2 + H2O
- Dut, dUTP pyrophosphatase (dUTPase) (COG0756; EC 3.6.1.23): DEBA_RS04515 (WP_013257723.1, 149 aa)
  dUTP + H2O = dUMP + diphosphate + H(+)
- ThyX, Thymidylate synthase, FAD-dependent (COG1351; EC 2.1.1.148): DEBA_RS07585 (WP_043814012.1, 219 aa)
  dUMP + (6R)-5,10-methylene-5,6,7,8-tetrahydrofolate + NADPH + H(+) = dTMP + (6S)-5,6,7,8-tetrahydrofolate + NADP(+)
- Tmk, Thymidylate kinase (COG0125; EC 2.7.4.9): DEBA_RS01150 (WP_013257065.1, 226 aa)
  dTMP + ATP = dTDP + ADP
Not found in this genome: Dcd (COG0717), Dut2 (COG4508), ThyA (COG0207)
